# Folate biosynthesis - Phaeoacremonium minimum
KEGG pathway tmn00790
Organism: Phaeoacremonium minimum (Eukaryotes > Fungi > Ascomycetes > Sordariomycetes)
The steps and any description are KEGG's general ones. This genome's genes are matched to them by orthology.
Class: Metabolism > Metabolism of cofactors and vitamins

[Molybdenum cofactor biosynthesis, GTP => molybdenum cofactor (module M00880, complete in this genome)]
(1) GTP => (8S)-3',8-Cyclo-7,8-dihydroguanosine 5'-triphosphate. GTP + S-Adenosyl-L-methionine + Reduced acceptor <=> (8S)-3',8-Cyclo-7,8-dihydroguanosine 5'-triphosphate + 5'-Deoxyadenosine + L-Methionine + Acceptor (R09394, EC 4.1.99.22). Catalysed by GTP 3',8-cyclase: UCRPA7_1722.
(2) (8S)-3',8-Cyclo-7,8-dihydroguanosine 5'-triphosphate => Precursor Z. (8S)-3',8-Cyclo-7,8-dihydroguanosine 5'-triphosphate + H2O <=> Precursor Z + Diphosphate (R11372, EC 4.6.1.17). Catalysed by cyclic pyranopterin monophosphate synthase: UCRPA7_1721.
(3) Precursor Z => Molybdopterin. Precursor Z + 2 Thiocarboxy-[sulfur-carrier protein] <=> Molybdopterin + 2 Sulfur-carrier protein (R09395, EC 2.8.1.12). Catalysed by molybdopterin synthase catalytic subunit: UCRPA7_5710.
(4) Molybdopterin => Adenylated molybdopterin. ATP + Molybdopterin <=> Diphosphate + Adenylated molybdopterin (R09726, EC 2.7.7.75). Catalysed by gephyrin: UCRPA7_3006.
(5) Adenylated molybdopterin => Molybdoenzyme molybdenum cofactor. Adenylated molybdopterin + Molybdate <=> Molybdoenzyme molybdenum cofactor + AMP + H2O (R09735, EC 2.10.1.1). Catalysed by gephyrin: UCRPA7_3006.

[Tetrahydrofolate biosynthesis, GTP => THF (module M00126, partly present)]
(1) GTP => Formamidopyrimidine nucleoside triphosphate. GTP + H2O <=> Formamidopyrimidine nucleoside triphosphate (R00428, EC 3.5.4.16). Catalysed by GTP cyclohydrolase IA: UCRPA7_4317.
(2) Formamidopyrimidine nucleoside triphosphate => 2,5-Diaminopyrimidine nucleoside triphosphate. Formamidopyrimidine nucleoside triphosphate + H2O <=> 2,5-Diaminopyrimidine nucleoside triphosphate + Formate (R05046, EC 3.5.4.16). Catalysed by GTP cyclohydrolase IA: UCRPA7_4317.
(3) 2,5-Diaminopyrimidine nucleoside triphosphate <=> 2,5-Diamino-6-(5'-triphosphoryl-3',4'-trihydroxy-2'-oxopentyl)-amino-4-oxopyrimidine (R05048, EC 3.5.4.16). Catalysed by GTP cyclohydrolase IA: UCRPA7_4317.
(4) 2,5-Diamino-6-(5'-triphosphoryl-3',4'-trihydroxy-2'-oxopentyl)-amino-4-oxopyrimidine => 7,8-Dihydroneopterin 3'-triphosphate. 7,8-Dihydroneopterin 3'-triphosphate + H2O <=> 2,5-Diamino-6-(5'-triphosphoryl-3',4'-trihydroxy-2'-oxopentyl)-amino-4-oxopyrimidine (R04639, EC 3.5.4.16). Catalysed by GTP cyclohydrolase IA: UCRPA7_4317.
(5) 7,8-Dihydroneopterin 3'-triphosphate => Dihydroneopterin phosphate. Reaction R04638. No gene is listed for this step.
(6) Dihydroneopterin phosphate => 7,8-Dihydroneopterin. Reaction R04621. No gene is listed for this step.
Alternative to steps 5-6: 7,8-Dihydroneopterin 3'-triphosphate => 7,8-Dihydroneopterin. 7,8-Dihydroneopterin 3'-triphosphate + 3 H2O <=> 7,8-Dihydroneopterin + 3 Orthophosphate (R04620, EC 3.1.3.1). Catalysed by alkaline phosphatase: UCRPA7_3867, UCRPA7_8801; alkaline phosphatase D: UCRPA7_3045.
(7) 7,8-Dihydroneopterin => 6-(Hydroxymethyl)-7,8-dihydropterin. Reaction R03504. No gene is listed for this step.
(8) 6-(Hydroxymethyl)-7,8-dihydropterin => 6-Hydroxymethyl-7,8-dihydropterin diphosphate. ATP + 6-(Hydroxymethyl)-7,8-dihydropterin <=> AMP + 6-Hydroxymethyl-7,8-dihydropterin diphosphate (R03503, EC 2.7.6.3). Catalysed by 2-amino-4-hydroxy-6-hydroxymethyldihydropteridine diphosphokinase / dihydropteroate synthase: UCRPA7_1388.
(9) From the product of step 7: 6-(Hydroxymethyl)-7,8-dihydropterin => Dihydropteroate. 6-(Hydroxymethyl)-7,8-dihydropterin + 4-Aminobenzoate <=> Dihydropteroate + H2O (R03066, EC 2.5.1.15). Catalysed by 2-amino-4-hydroxy-6-hydroxymethyldihydropteridine diphosphokinase / dihydropteroate synthase: UCRPA7_1388.
(10) From the product of step 8: 6-Hydroxymethyl-7,8-dihydropterin diphosphate => Dihydropteroate. 6-Hydroxymethyl-7,8-dihydropterin diphosphate + 4-Aminobenzoate <=> Diphosphate + Dihydropteroate (R03067, EC 2.5.1.15). Catalysed by 2-amino-4-hydroxy-6-hydroxymethyldihydropteridine diphosphokinase / dihydropteroate synthase: UCRPA7_1388.
(11) Dihydropteroate => Dihydrofolate. ATP + Dihydropteroate + L-Glutamate <=> ADP + Orthophosphate + Dihydrofolate (R02237, EC 6.3.2.12, 6.3.2.17). Catalysed by folylpolyglutamate synthase: UCRPA7_8481; dihydrofolate synthase: UCRPA7_3458.
(12) Dihydrofolate <=> Tetrahydrofolate. Tetrahydrofolate + NAD+ <=> Dihydrofolate + NADH + H+ (R00936, EC 1.5.1.3). Catalysed by dihydrofolate reductase: UCRPA7_30. Alternatively: Tetrahydrofolate + NADP+ <=> Dihydrofolate + NADPH + H+ (R00939, EC 1.5.1.3). Catalysed by dihydrofolate reductase: UCRPA7_30.

[Further reactions]
GTP => 2,5-Diamino-6-(5-phospho-D-ribosylamino)pyrimidin-4(3H)-one. GTP + 4 H2O <=> Formate + 2,5-Diamino-6-(5-phospho-D-ribosylamino)pyrimidin-4(3H)-one + 2 Orthophosphate (R00425, EC 3.5.4.25). Catalysed by GTP cyclohydrolase II: UCRPA7_268.
4-(beta-D-Ribofuranosyl)aniline 5'-phosphate + 6-Hydroxymethyl-7,8-dihydropterin diphosphate => N-[(7,8-Dihydropterin-6-yl)methyl]-4-(beta-D-ribofuranosyl)aniline 5'-phosphate. 6-Hydroxymethyl-7,8-dihydropterin diphosphate + 4-(beta-D-Ribofuranosyl)aniline 5'-phosphate <=> N-[(7,8-Dihydropterin-6-yl)methyl]-4-(beta-D-ribofuranosyl)aniline 5'-phosphate + Diphosphate (R10339, EC 2.5.1.105). Catalysed by 7,8-dihydropterin-6-yl-methyl-4-(beta-D-ribofuranosyl)aminobenzene 5'-phosphate synthase: UCRPA7_3213, UCRPA7_8510.
Dihydrofolate <=> Folate. Dihydrofolate + NAD+ <=> Folate + NADH + H+ (R02235, EC 1.5.1.3). Catalysed by dihydrofolate reductase: UCRPA7_30.
Folate => Tetrahydrofolate. Tetrahydrofolate + 2 NAD+ <=> Folate + 2 NADH + 2 H+ (R00937, EC 1.5.1.3). Catalysed by dihydrofolate reductase: UCRPA7_30.
Tetrahydrofolate <=> THF-L-glutamate. ATP + Tetrahydrofolate + L-Glutamate <=> ADP + Orthophosphate + THF-L-glutamate (R00942, EC 6.3.2.17). Catalysed by folylpolyglutamate synthase: UCRPA7_8481.
Folate => Tetrahydrofolate. Tetrahydrofolate + 2 NADP+ <=> Folate + 2 NADPH + 2 H+ (R00940, EC 1.5.1.3). Catalysed by dihydrofolate reductase: UCRPA7_30.
Dihydrofolate <=> Folate. Dihydrofolate + NADP+ <=> Folate + NADPH + H+ (R02236, EC 1.5.1.3). Catalysed by dihydrofolate reductase: UCRPA7_30.
7,8-Dihydrobiopterin => Tetrahydrobiopterin. Tetrahydrobiopterin + NADP+ <=> 7,8-Dihydrobiopterin + NADPH + H+ (R11765, EC 1.5.1.3). Catalysed by dihydrofolate reductase: UCRPA7_30.
4-Amino-4-deoxychorismate => 4-Aminobenzoate. 4-Amino-4-deoxychorismate <=> 4-Aminobenzoate + Pyruvate (R05553, EC 4.1.3.38). Catalysed by 4-amino-4-deoxychorismate lyase: UCRPA7_1867, UCRPA7_1897.
THF-polyglutamate <=> THF-polyglutamate. ATP + THF-polyglutamate(n) + L-Glutamate <=> ADP + Orthophosphate + THF-polyglutamate(n+1) (R04241, EC 6.3.2.17). Catalysed by folylpolyglutamate synthase: UCRPA7_8481.

[Modules complete in this genome]
Molybdenum cofactor biosynthesis, GTP => molybdenum cofactor (M00880)
